Glycolysis in Salinarimonas rosea DSM 21201
Subsystem of EMBL GEMs Salinarimonas rosea DSM 21201, a genome-scale metabolic model of Salinarimonas rosea DSM 21201. It holds 3 reactions and 2 genes.
The model file names no subsystems; reactions are grouped by the subsystem or pathway that their identifiers have in BiGG, VMH, KEGG or MetaCyc, so a group may be only a fragment of its pathway.

reaction | equation | compartment | EC | gene rule | PMID
2DHGLCK: Dehydrogluconokinase | ATP + 2 H+ + 2-Dehydro-D-gluconate => ADP + 6-Phospho-2-dehydro-D-gluconate | cytosol | 2.7.1.13 | WP_029029663.1 | -
PGLCNDH: Phosphogluconate 2 dehydrogenase | NADPH + 6-Phospho-2-dehydro-D-gluconate <=> 6-Phospho-D-gluconate + 2 H+ + NADP+ | cytosol | 1.1.1.43 | WP_029032232.1 | -
GADktpp | FAD [cytosol] + D-Gluconate [periplasm] <=> FADH2 [cytosol] + 2-Dehydro-D-gluconate [periplasm] | several | 1.1.99.3 | - | -